A KEGG organism pathway
Organism: Hipposideros armiger (great roundleaf bat) (Eukaryotes > Animals > Mammals > Chiroptera)
Genes are placed on KEGG's reference pathway by orthology. The organism may not use every step.

## Genes
  UBE2R2 (109371766): ubiquitin-conjugating enzyme E2 R2 [K02207; EC 2.3.2.23]
  CDC34 (109390673): ubiquitin-conjugating enzyme E2 R1 [K02207; EC 2.3.2.23]
  109378868: ubiquitin-like [K02927]
  UBA52 (109382444): ubiquitin-60S ribosomal protein L40 [K02927]
  109383237: ubiquitin-60S ribosomal protein L40-like [K02927]
  UBB (109390321): polyubiquitin-B [K02977]
  RPS27A (109393145): ubiquitin-40S ribosomal protein S27a [K02977]
  SKP1 (109382554): S-phase kinase-associated protein 1 [K03094]
  TRAF6 (109381153): TNF receptor-associated factor 6 isoform X1 [K03175; EC 2.3.2.27]
  UBA1 (109386227): ubiquitin-like modifier-activating enzyme 1 [K03178; EC 6.2.1.45]
  CUL1 (109395450): cullin-1 isoform X1 [K03347]
  ANAPC1 (109393539): anaphase-promoting complex subunit 1 isoform X1 [K03348]
  ANAPC2 (109381827): anaphase-promoting complex subunit 2 isoform X1 [K03349]
  CDC27 (109380261): cell division cycle protein 27 homolog [K03350]
  ANAPC4 (109382710): anaphase-promoting complex subunit 4 isoform X1 [K03351]
  ANAPC5 (109386068): anaphase-promoting complex subunit 5 isoform X1 [K03352]
  109383918: cell division cycle protein 16 homolog [K03353]
  ANAPC7 (109386056): anaphase-promoting complex subunit 7 [K03354]
  109393932: cell division cycle protein 23 homolog isoform X1 [K03355]
  ANAPC10 (109393112): anaphase-promoting complex subunit 10 isoform X1 [K03357]
  ANAPC11 (109393068): anaphase-promoting complex subunit 11 [K03358]
  CDC26 (109379352): anaphase-promoting complex subunit CDC26 isoform X1 [K03359]
  FBXW11 (109379398): F-box/WD repeat-containing protein 11 isoform X1 [K03362]
  BTRC (109379675): F-box/WD repeat-containing protein 1A isoform X1 [K03362]
  CDC20 (109383408): cell division cycle protein 20 homolog isoform X1 [K03363]
  FZR1 (109388596): fizzy-related protein homolog isoform X1 [K03364]
  RBX1 (109392275): E3 ubiquitin-protein ligase RBX1 [K03868; EC 2.3.2.32]
  CUL3 (109372636): cullin-3 isoform X1 [K03869]
  CUL2 (109388161): cullin-2 [K03870]
  ELOC (109383305): transcription elongation factor B polypeptide 1 isoform X1 [K03872]
  ELOB (109377682): transcription elongation factor B polypeptide 2 [K03873]
  SKP2 (109387065): S-phase kinase-associated protein 2 isoform X1 [K03875]
  MAP3K1 (109385705): mitogen-activated protein kinase kinase kinase 1 isoform X1 [K04416; EC 2.7.11.25]
  109372865: E3 ubiquitin-protein ligase SIAH1-like [K04506; EC 2.3.2.27]
  109374876: E3 ubiquitin-protein ligase SIAH1-like [K04506; EC 2.3.2.27]
  SIAH1 (109383642): E3 ubiquitin-protein ligase SIAH1 [K04506; EC 2.3.2.27]
  109389585: LOW QUALITY PROTEIN: E3 ubiquitin-protein ligase SIAH1-like [K04506; EC 2.3.2.27]
  UBE2L3 (109394906): ubiquitin-conjugating enzyme E2 L3 [K04552; EC 2.3.2.23]
  UBE2L6 (109371660): ubiquitin/ISG15-conjugating enzyme E2 L6 [K04553; EC 2.3.2.23]
  UBE2J2 (109391204): ubiquitin-conjugating enzyme E2 J2 isoform X1 [K04554; EC 2.3.2.23]
  UBE2G2 (109372108): ubiquitin-conjugating enzyme E2 G2 isoform X1 [K04555; EC 2.3.2.23]
  109394305: E3 ubiquitin-protein ligase parkin-like [K04556; EC 2.3.2.31]
  UBE2K (109381804): ubiquitin-conjugating enzyme E2 K isoform X1 [K04649; EC 2.3.2.23]
  SMURF2 (109380319): E3 ubiquitin-protein ligase SMURF2 [K04678; EC 2.3.2.26]
  SMURF1 (109389780): E3 ubiquitin-protein ligase SMURF1 isoform X1 [K04678; EC 2.3.2.26]
  SOCS1 (109387185): suppressor of cytokine signaling 1 [K04694]
  SOCS3 (109383617): suppressor of cytokine signaling 3 [K04696]
  PIAS1 (109385229): E3 SUMO-protein ligase PIAS1 [K04706; EC 2.3.2.-]
  CBL (109393876): E3 ubiquitin-protein ligase CBL [K04707; EC 2.3.2.27]
  XIAP (109390892): E3 ubiquitin-protein ligase XIAP isoform X1 [K04725; EC 2.3.2.27]
  WWP2 (109389168): NEDD4-like E3 ubiquitin-protein ligase WWP2 isoform X1 [K05630; EC 2.3.2.26]
  ITCH (109389600): E3 ubiquitin-protein ligase Itchy homolog isoform X1 [K05632; EC 2.3.2.26]
  WWP1 (109387583): NEDD4-like E3 ubiquitin-protein ligase WWP1 isoform X1 [K05633; EC 2.3.2.26]
  MDM2 (109381699): E3 ubiquitin-protein ligase Mdm2 [K06643; EC 2.3.2.27]
  UBE2C (109379973): ubiquitin-conjugating enzyme E2 C isoform X1 [K06688; EC 2.3.2.23]
  UBE2D3 (109372537): ubiquitin-conjugating enzyme E2 D3 isoform X1 [K06689; EC 2.3.2.23]
  UBE2D1 (109380646): ubiquitin-conjugating enzyme E2 D1 [K06689; EC 2.3.2.23]
  UBE2D2 (109393235): ubiquitin-conjugating enzyme E2 D2 [K06689; EC 2.3.2.23]
  RHOBTB2 (109375966): rho-related BTB domain-containing protein 2 isoform X1 [K07868]
  RHOBTB1 (109380627): rho-related BTB domain-containing protein 1 isoform X1 [K07868]
  MID1 (109387383): E3 ubiquitin-protein ligase Midline-1 isoform X1 [K08285; EC 2.3.2.27]
  STUB1 (109385882): E3 ubiquitin-protein ligase CHIP isoform X1 [K09561; EC 2.3.2.27]
  PML (109396273): protein PML isoform X1 [K10054; EC 2.3.2.-]
  FBXO2 (109381235): F-box only protein 2 [K10099]
  DDB2 (109390202): DNA damage-binding protein 2 [K10140]
  COP1 (109385829): E3 ubiquitin-protein ligase RFWD2 isoform X1 [K10143; EC 2.3.2.27]
  FBXW7 (109382015): F-box/WD repeat-containing protein 7 isoform X1 [K10260]
  FBXW8 (109382244): F-box/WD repeat-containing protein 8 isoform X1 [K10264]
  FBXO4 (109374581): F-box only protein 4 [K10291]
  KLHL13 (109372699): kelch-like protein 13 isoform X1 [K10447]
  KLHL9 (109374679): kelch-like protein 9 [K10447]
  KEAP1 (109391648): kelch-like ECH-associated protein 1 [K10456]
  ERCC8 (109392865): DNA excision repair protein ERCC-8 [K10570]
  DET1 (109394767): DET1 homolog isoform X1 [K10571]
  UBE2A (109396220): ubiquitin-conjugating enzyme E2 A isoform X1 [K10573; EC 2.3.2.23]
  UBE2B (109382612): ubiquitin-conjugating enzyme E2 B [K10574; EC 2.3.2.23]
  UBE2G1 (109391907): ubiquitin-conjugating enzyme E2 G1 isoform X1 [K10575; EC 2.3.2.23]
  UBE2H (109384623): ubiquitin-conjugating enzyme E2 H isoform X1 [K10576; EC 2.3.2.23]
  UBE2I (109385966): SUMO-conjugating enzyme UBC9 [K10577]
  UBE2J1 (109389468): ubiquitin-conjugating enzyme E2 J1 [K10578; EC 2.3.2.23]
  UBE2M (109377094): NEDD8-conjugating enzyme Ubc12 [K10579; EC 2.3.2.34]
  109378174: ubiquitin-conjugating enzyme E2 N-like [K10580; EC 2.3.2.23]
  109387672: ubiquitin-conjugating enzyme E2 N-like [K10580; EC 2.3.2.23]
  UBE2N (109392672): ubiquitin-conjugating enzyme E2 N [K10580; EC 2.3.2.23]
  UBE2O (109383760): (E3-independent) E2 ubiquitin-conjugating enzyme [K10581; EC 2.3.2.24]
  UBE2QL1 (109375998): ubiquitin-conjugating enzyme E2Q-like protein 1 [K10582; EC 2.3.2.23]
  UBE2Q2 (109381470): ubiquitin-conjugating enzyme E2 Q2 isoform X1 [K10582; EC 2.3.2.23]
  UBE2Q1 (109393448): ubiquitin-conjugating enzyme E2 Q1 [K10582; EC 2.3.2.23]
  UBE2S (109373738): ubiquitin-conjugating enzyme E2 S [K10583; EC 2.3.2.23]
  UBE2U (109373932): ubiquitin-conjugating enzyme E2 U [K10584; EC 2.3.2.23]
  UBE2Z (109380780): ubiquitin-conjugating enzyme E2 Z [K10585; EC 2.3.2.23]
  BIRC6 (109388784): baculoviral IAP repeat-containing protein 6 [K10586; EC 2.3.2.23]
  UBE3A (109396141): ubiquitin-protein ligase E3A isoform X1 [K10587; EC 2.3.2.26]
  UBE3B (109386177): ubiquitin-protein ligase E3B isoform X1 [K10588; EC 2.3.2.26]
  UBE3C (109391509): ubiquitin-protein ligase E3C isoform X1 [K10589; EC 2.3.2.26]
  TRIP12 (109390512): E3 ubiquitin-protein ligase TRIP12 isoform X1 [K10590; EC 2.3.2.26]
  NEDD4 (109394834): E3 ubiquitin-protein ligase NEDD4 isoform X1 [K10591; EC 2.3.2.26]
  HUWE1 (109396378): E3 ubiquitin-protein ligase HUWE1 isoform X1 [K10592; EC 2.3.2.26]
  UBR5 (109374758): E3 ubiquitin-protein ligase UBR5 isoform X1 [K10593; EC 2.3.2.26]
  HERC1 (109387087): probable E3 ubiquitin-protein ligase HERC1 [K10594; EC 2.3.2.26]
  HERC2 (109374354): E3 ubiquitin-protein ligase HERC2 [K10595; EC 2.3.2.26]
  UBE4A (109385287): ubiquitin conjugation factor E4 A [K10596; EC 2.3.2.27]
  UBE4B (109381275): ubiquitin conjugation factor E4 B isoform X1 [K10597; EC 2.3.2.27]
  PPIL2 (109394893): peptidyl-prolyl cis-trans isomerase-like 2 isoform X1 [K10598; EC 5.2.1.8]
  PRPF19 (109389962): pre-mRNA-processing factor 19 [K10599; EC 2.3.2.27]
  UBOX5 (109384448): RING finger protein 37 isoform X1 [K10600; EC 2.3.2.27]
  SYVN1 (109384264): E3 ubiquitin-protein ligase synoviolin isoform X1 [K10601; EC 2.3.2.27]
  NHLRC1 (109375160): E3 ubiquitin-protein ligase NHLRC1 [K10602; EC 2.3.2.27]
  AIRE (109372106): autoimmune regulator [K10603]
  MGRN1 (109392130): E3 ubiquitin-protein ligase MGRN1 isoform X1 [K10604; EC 2.3.2.27]
  BRCA1 (109395752): breast cancer type 1 susceptibility protein [K10605; EC 2.3.2.27]
  TRIM32 (109390420): E3 ubiquitin-protein ligase TRIM32 [K10607; EC 2.3.2.27]
  TRIM37 (109379790): E3 ubiquitin-protein ligase TRIM37 isoform X1 [K10608; EC 2.3.2.27]
  CUL4B (109377059): cullin-4B isoform X1 [K10609]
  CUL4A (109383928): cullin-4A [K10609]
  DDB1 (109390039): DNA damage-binding protein 1 [K10610]
  RNF7 (109384569): RING-box protein 2 isoform X1 [K10611]
  CUL5 (109371555): cullin-5 isoform X1 [K10612]
  CUL7 (109382886): cullin-7 [K10613]
  HERC3 (109374882): probable E3 ubiquitin-protein ligase HERC3 isoform X1 [K10614; EC 2.3.2.26]
  HERC4 (109372003): probable E3 ubiquitin-protein ligase HERC4 [K10615; EC 2.3.2.26]
  SAE1 (109372231): SUMO-activating enzyme subunit 1 [K10684; EC 6.2.1.45]
  UBA3 (109392528): NEDD8-activating enzyme E1 catalytic subunit isoform X1 [K10686; EC 6.2.1.64]
  UBE2F (109374627): NEDD8-conjugating enzyme UBE2F isoform X1 [K10687; EC 2.3.2.34]
  UBE2W (109383300): ubiquitin-conjugating enzyme E2 W [K10688; EC 2.3.2.23, 2.3.2.25]
  UBA7 (109377532): ubiquitin-like modifier-activating enzyme 7 [K10698; EC 6.2.1.45]
  UBA6 (109375900): LOW QUALITY PROTEIN: ubiquitin-like modifier-activating enzyme 6 [K10699; EC 6.2.1.45]
  ANAPC13 (109389245): anaphase-promoting complex subunit 13 [K12456]
  NEDD4L (109381739): E3 ubiquitin-protein ligase NEDD4-like isoform X1 [K13305; EC 2.3.2.26]
  109375115: baculoviral IAP repeat-containing protein 2-like [K16060]
  BIRC3 (109375125): baculoviral IAP repeat-containing protein 3 isoform X1 [K16060]
  109376360: LOW QUALITY PROTEIN: putative inhibitor of apoptosis [K16060]
  BIRC7 (109380019): baculoviral IAP repeat-containing protein 7 [K16061]
  109388012: LOW QUALITY PROTEIN: E3 SUMO-protein ligase PIAS2-like [K16063; EC 2.3.2.-]
  PIAS2 (109388209): E3 SUMO-protein ligase PIAS2 isoform X1 [K16063; EC 2.3.2.-]
  PIAS3 (109373700): E3 SUMO-protein ligase PIAS3 isoform X1 [K16064; EC 2.3.2.-]
  PIAS4 (109388654): E3 SUMO-protein ligase PIAS4 [K16065; EC 2.3.2.27]
  UBE2E3 (109374649): ubiquitin-conjugating enzyme E2 E3 [K20217; EC 2.3.2.23]
  109389836: ubiquitin-conjugating enzyme E2 E1 [K20217; EC 2.3.2.23]
  109389838: ubiquitin-conjugating enzyme E2 E2 [K20217; EC 2.3.2.23]
  CBLB (109395019): E3 ubiquitin-protein ligase CBL-B isoform X1 [K22517; EC 2.3.2.27]
  CBLC (109372778): E3 ubiquitin-protein ligase CBL-C [K22518; EC 2.3.2.27]
  ANAPC15 (109372421): anaphase-promoting complex subunit 15 isoform X1 [K25228]
  ANAPC16 (109372391): anaphase-promoting complex subunit 16 [K25229]

Name of this pathway: Ubiquitin mediated proteolysis - Hipposideros armiger (great roundleaf bat)
KEGG pathway hai04120
Class: Genetic Information Processing > Folding, sorting and degradation

Protein ubiquitination plays an important role in eukaryotic cellular processes. It mainly functions as a signal for 26S proteasome dependent protein degradation. The addition of ubiquitin to proteins being degraded is performed by a reaction cascade consisting of three enzymes, named E1 (ubiquitin activating enzyme), E2 (ubiquitin conjugating enzyme), and E3 (ubiquitin ligase). Each E3 has specificity to its substrate, or proteins to be targeted by ubiquitination. Many E3s are discovered in eukaryotes and they are classified into four types: HECT type, U-box type, single RING-finger type, and multi-subunit RING-finger type. Multi-subunit RING-finger E3s are exemplified by cullin-Rbx E3s and APC/C. They consist of a RING-finger-containing subunit (RBX1 or RBX2) that functions to bind E2s, a scaffold-like cullin molecule, adaptor proteins, and a target recognizing subunit that binds substrates.
